Methionine Metabolism in Pseudonocardia oroxyli CGMCC 4 3143
Subsystem of EMBL GEMs Pseudonocardia oroxyli CGMCC 4 3143, a genome-scale metabolic model of Pseudonocardia oroxyli CGMCC 4 3143. It holds 19 reactions and 15 genes.
The model file names no subsystems; reactions are grouped by the subsystem or pathway that their identifiers have in BiGG, VMH, KEGG or MetaCyc, so a group may be only a fragment of its pathway.

- Acetyl-CoA + L-Homoserine <=> CoA + O Acetyl L homoserine in the cytosol. Homoserine O trans acetylase (EC 2.3.1.31), encoded by WP_093075506.1 or WP_093079999.1 or WP_093085323.1.
- Hydrogen sulfide + O Acetyl L homoserine => Acetate + H+ + L-Homocysteine in the cytosol. O acetylhomoserine  thiol  lyase (EC 2.5.1.49), encoded by WP_093075506.1 or WP_093088850.1.
- S-Adenosyl-L-homocysteine + H2O <=> Adenosine + L-Homocysteine in the cytosol. Adenosylhomocysteinase (EC 3.3.1.1), encoded by WP_093082521.1.
- L-Homocysteine + L-Serine => L-Cystathionine + H2O in the cytosol. Cystathionine beta synthase (EC 4.2.1.22), encoded by WP_093083655.1.
- L-Cystathionine + H2O => 2-Oxobutanoate + L-Cysteine + Ammonium in the cytosol. Cystathionine g lyase (EC 4.4.1.1), encoded by WP_093089003.1.
- L-Cysteine + O Acetyl L homoserine => Acetate + L-Cystathionine + H+ in the cytosol. Metb1 (EC 2.5.1.48), encoded by WP_093088850.1.
- L-Cystathionine + H2O => L-Homocysteine + Ammonium + Pyruvate in the cytosol. Cystathionine b-lyase (EC 4.4.1.8), encoded by WP_093079326.1 or WP_093088850.1.
- S-Adenosyl-L-methionine + L-Homocysteine => S-Adenosyl-L-homocysteine + H+ + L-Methionine in the cytosol. Homocysteine S-methyltransferase (EC 2.1.1.10), encoded by WP_093076527.1.
- ATP + H2O + L-Methionine => S-Adenosyl-L-methionine + Phosphate + Diphosphate in the cytosol. Methionine adenosyltransferase (EC 2.5.1.6), encoded by WP_093077933.1.
- H2O + L-Methionine => 2-Oxobutanoate + Ammonium + Methanethiol in the cytosol. Methionine g lyase (EC 4.4.1.11), encoded by WP_093088850.1.
- Hydrogen peroxide + L-Methionine => H2O + L-Methionine Sulfoxide in the cytosol. Methionine oxidation (spontaneous), spontaneous (no gene).
- L-Methionine Sulfoxide + Reduced thioredoxin => H2O + L-Methionine + Oxidized thioredoxin in the cytosol. L-methionine-S-oxide reductase (EC 1.8.4.14), encoded by WP_093088131.1.
- Hydrogen peroxide + L-Methionine => H2O + L-methionine-R-sulfoxide in the cytosol. Methionine oxidation 2 (spontaneous), spontaneous (no gene).
- L-methionine-R-sulfoxide + Reduced thioredoxin => H2O + L-Methionine + Oxidized thioredoxin in the cytosol. L-methionine-R-sulfoxide reductase (EC 1.8.4.14), encoded by WP_093075421.1.
- 5-Methyltetrahydrofolate + L-Homocysteine => H+ + L-Methionine + 5,6,7,8-Tetrahydrofolate in the cytosol. Methionine synthase (EC 2.1.1.13), encoded by WP_093077607.1 or WP_093080858.1 or WP_093088134.1.
- L-Cysteine + O-Succinyl-L-homoserine => L-Cystathionine + H+ + Succinate in the cytosol. O-succinylhomoserine lyase (L-cysteine) (EC 2.5.1.48), encoded by WP_093075506.1 or WP_093088850.1 or WP_093089003.1.
- L-Homoserine + Succinyl-CoA => CoA + O-Succinyl-L-homoserine in the cytosol. Homoserine O-succinyltransferase (EC 2.3.1.46), no gene assigned.
- Hydrogen sulfide + O-Succinyl-L-homoserine => H+ + L-Homocysteine + Succinate in the cytosol. O-succinylhomoserine lyase (H2S) (EC 2.5.1.48), encoded by WP_093075506.1 or WP_093088850.1 or WP_093089003.1.
- H2O + O-Succinyl-L-homoserine => 2-Oxobutanoate + H+ + Ammonium + Succinate in the cytosol. O succinylhomoserine lyase  elimination   reversible (EC 4.2.99.9), encoded by WP_093088850.1 or WP_093089003.1.